chitin degradation III (carnivorous plants)

Organism: Boechera stricta
Source: BstrictaCyc enzyme list, placed on PMN pathways by enzyme name (computationally predicted pathway/genome database)

Reaction steps:
1. chitin + H2O => 2 chitodextrin (EC 3.2.1.14; 3.2.1.14-RXN)
   enzyme: endochitinase, encoded by Bostr.10199s0025, Bostr.4982s0001, Bostr.4982s0002, Bostr.24399s0071, Bostr.16464s0001, Bostr.12302s0164, Bostr.30275s0453, Bostr.4825s0005, Bostr.18473s0217, Bostr.17583s0001, Bostr.25993s0418, Bostr.0697s0053, Bostr.25993s0420, Bostr.25993s0419, Bostr.25993s0421, Bostr.4824s0006, Bostr.3640s0022, Bostr.7261s0001

Genes (18): Bostr.10199s0025, Bostr.4982s0001, Bostr.4982s0002, Bostr.24399s0071, Bostr.16464s0001, Bostr.12302s0164, Bostr.30275s0453, Bostr.4825s0005, Bostr.18473s0217, Bostr.17583s0001, Bostr.25993s0418, Bostr.0697s0053, Bostr.25993s0420, Bostr.25993s0419, Bostr.25993s0421, Bostr.4824s0006, Bostr.3640s0022, Bostr.7261s0001

Identifier: PWY-6814
Pathway class: Chitin Degradation
Evidence in the reference record: computational

Summary (from the reference record of this pathway):
A few plants have specialized their physiology to consume and digest insects as a source of nutrients [PMID 20009546]. There are several species of such carnivorous plants, Nepenthes popularly known as the pitcher plant is one such plant. The pitchers are specialized morphological adaptations geared to trap, retain and digest insects [PMID 21135573]. The pitcher contains fluids rich in digestive enzymes and is highly acidic. Studies have shown that, when a prey is trapped, the pH in the picther fluid drops. This is considered a significant step for digestion and absorption of prey-derived nutrients. The lowering of pH or acidification is brought about by proton-pumps. In this study [PMID 11525511], three kinds of pumps were identified which are spatially distributed in the pitchers. Plasma-membrane (PM) H+-ATPase gene, NaPHA3, was considerably higher in the pitchers followed by the putative vacuolar H+-ATPase gene, NaVHA1, or the putative vacuolar H+-pyrophosphatase gene, NaV-HP1. Expression analysis showed that PM H+-ATPase gene, Na-PHA1, was seen in the head cells of digestive glands in the lower part of pitchers, where proton extrusion may occur [PMID 11525511]. Several other enzymes are reported in the pitcher fluids such as beta-D-xylosidase, beta-1,3-glucanase and chitinases. The exact sequence of biochemical digestion of prey is yet to be elucidated, here we have shown a metabolic cluster of reactions that have been characterized so far: a) proton pumps, and b) chitinases from pitchers of Nepenthes [PMID 18183948]. The chitinases are essential for the degradation of the hard chitin exteriors of the insect preys.
